Urate degradation in Achromobacter insolitus

Class: Purine metabolism. Proteins placed by automatic annotation (unreviewed entries).

Other members. Genes: LMG6000_05574 (A0A6S7F8J8)
